Pathway: Chloroalkane and chloroalkene degradation - Lysobacter enzymogenes M497-1
KEGG pathway lem00625
Organism: Lysobacter enzymogenes M497-1 (Prokaryotes > Bacteria > other Gammaproteobacteria > Lysobacter)
The steps and any description are KEGG's general ones. This genome's genes are matched to them by orthology.
Class: Metabolism > Xenobiotics biodegradation and metabolism

Reactions:
- trans-3-Chloro-2-propene-1-ol => trans-3-Chloroallyl aldehyde. trans-3-Chloro-2-propene-1-ol + NAD+ <=> trans-3-Chloroallyl aldehyde + NADH + H+ (R05233, EC 1.1.1.1). Catalysed by S-(hydroxymethyl)glutathione dehydrogenase / alcohol dehydrogenase: LEN_4602.
- cis-3-Chloro-2-propene-1-ol => cis-3-Chloroallyl aldehyde. cis-3-Chloro-2-propene-1-ol + NAD+ <=> cis-3-Chloroallyl aldehyde + NADH + H+ (R05234, EC 1.1.1.1). Catalysed by S-(hydroxymethyl)glutathione dehydrogenase / alcohol dehydrogenase: LEN_4602.
